AGORA2 Peptostreptococcus anaerobius 653 L: Nucleotide salvage pathway
Organism: Peptostreptococcus anaerobius 653 L
4 reactions and 4 genes.
Reactions are grouped by the subsystem they have in other AGORA2 strains.

- Adenine + 5-Phospho-alpha-D-ribose 1-diphosphate → AMP + Diphosphate in the cytoplasm. Adenine Phosphoribosyltransferase (EC 2.4.2.7, 2.4.2.8), encoded by HMPREF0631_RS05010 or HMPREF0631_RS05010. Rhea 16612; KEGG R00190; MetaNetX MNXR95482.
- Guanine + 5-Phospho-alpha-D-ribose 1-diphosphate → GMP + Diphosphate in the cytoplasm. Guanine Phosphoribosyltransferase (EC 2.4.2.22, 2.4.2.7, 2.4.2.8), encoded by hpt or hpt. Rhea 25427; KEGG R01229; MetaNetX MNXR100409.
- Hypoxanthine + 5-Phospho-alpha-D-ribose 1-diphosphate → IMP + Diphosphate in the cytoplasm. Hypoxanthine Phosphoribosyltransferase (Hypoxanthine) (EC 2.4.2.8), encoded by hpt or hpt. Rhea 17976; KEGG R01132; MetaNetX MNXR100752.
- 5-Phospho-alpha-D-ribose 1-diphosphate + uracil → Diphosphate + UMP in the cytoplasm. uracil phosphoribosyltransferase (EC 2.4.2.9), encoded by pyrR and (upp or pyrR or upp). KEGG R00966; MetaNetX MNXR105142.

Genes: HMPREF0631_RS05010, hpt, pyrR, upp